Carbohydrate-active enzymes of one genome, by CAZy family (locus or protein name [GenBank protein]).
Glycoside Hydrolases (GH) in 35 proteins; GlycosylTransferases (GT) in 49 proteins; Carbohydrate Esterases (CE) in 4 proteins; Carbohydrate-Binding Modules (CBM) in 2 proteins

GH1 (1): KGB56_13030 [QUS54322.1]
GH2 (1): KGB56_04440 [QUS56689.1]
GH3 (2): KGB56_11175 (NagZ) [QUS54001.1]; KGB56_05830 [QUS56931.1]
GH4 (1): KGB56_09530 [QUS57602.1]
GH13 (2): KGB56_23280 [QUS58259.1]; KGB56_17425 [QUS55120.1]
GH16 (2): KGB56_26590 [QUS59162.1]; KGB56_26015 [QUS59074.1]
GH20 (1): KGB56_04775 [QUS56742.1]
GH23 (3): KGB56_12875 [QUS54294.1]; KGB56_16165 [QUS54894.1]; KGB56_14655 [QUS54626.1]
GH24 (1): KGB56_10470 [QUS57770.1]
GH28 (1): KGB56_09875 [QUS57664.1]
GH31 (1): KGB56_04425 [QUS56686.1]
GH42 (2): KGB56_02310 [QUS56308.1]; KGB56_04355 [QUS56672.1]
GH63 (2): KGB56_14620 [QUS54619.1]; KGB56_02335 [QUS56312.1]
GH95 (2): KGB56_22090 [QUS58421.1]; KGB56_24245 [QUS58844.1]
GH102 (1): KGB56_21690 [QUS55863.1]
GH103 (2): KGB56_04200 [QUS56644.1]; KGB56_18540 [QUS55307.1]
GH105 (1): KGB56_09870 [QUS57663.1]
GH108 (3): KGB56_12600 [QUS54243.1]; KGB56_14035 [QUS54511.1]; KGB56_26940 [QUS59220.1]
GH151 (2): KGB56_24865 [QUS58643.1]; KGB56_24400 [QUS58872.1]
GH186 (1): KGB56_14415 [QUS54584.1]
GH191 (1): KGB56_17225 [QUS55086.1]
GHnc (2): KGB56_07655 [QUS57255.1]; KGB56_08675 (fragment) [QUS58003.1]
GT1 (2): KGB56_07780 [QUS57989.1]; KGB56_07795 [QUS57280.1]
GT2 (13): KGB56_12400 [QUS54210.1]; KGB56_24650 [QUS58916.1]; KGB56_03985 [QUS56605.1]; KGB56_22710 [QUS58612.1]; KGB56_14425 (MdoH) [QUS54586.1]; KGB56_07135 [QUS57157.1]; KGB56_05170 [QUS56815.1]; KGB56_02010 (MdoH) [QUS56264.1]; KGB56_03990 [QUS56606.1]; KGB56_24655 [QUS58917.1]; KGB56_16135 [QUS54889.1]; KGB56_06255 [QUS57007.1]; KGB56_05795 [QUS56924.1]
GT4 (14): KGB56_12580 [QUS54241.1]; KGB56_01995 [QUS57882.1]; KGB56_03975 [QUS57923.1]; KGB56_15505 [QUS54780.1]; KGB56_02770 [QUS56394.1]; KGB56_25375 [QUS58734.1]; KGB56_07790 [QUS57279.1]; KGB56_26570 [QUS59159.1]; KGB56_04230 [QUS56650.1]; KGB56_24725 [QUS58930.1]; KGB56_07785 [QUS57278.1]; KGB56_14690 [QUS54633.1]; KGB56_17215 (PelF) [QUS55084.1]; KGB56_22510 [QUS58498.1]
GT4+GT2 (1): KGB56_23255 [QUS58254.1]
GT8 (1): KGB56_00235 [QUS55953.1]
GT11 (1): KGB56_05655 [QUS56900.1]
GT17 (1): KGB56_11405 [QUS54044.1]
GT19 (1): KGB56_11790 (LpxB) [QUS54110.1]
GT28 (1): KGB56_16040 (MurG) [QUS54872.1]
GT30 (1): KGB56_05455 [QUS56868.1]
GT51 (4): KGB56_12160 [QUS54171.1]; KGB56_21820 [QUS58218.1]; KGB56_07560 [QUS57237.1]; KGB56_20900 (MtgA) [QUS55722.1]
GT83 (2): KGB56_14430 [QUS54587.1]; KGB56_21115 [QUS55760.1]
GT114 (1): KGB56_02075 [QUS57886.1]
GT119 (1): KGB56_16045 [QUS54873.1]
GTnc (4): KGB56_10780 (NrfB) [QUS57824.1]; KGB56_05650 [QUS57951.1]; KGB56_23250 [QUS58253.1]; KGB56_24660 [QUS58918.1]
CE4 (1): KGB56_08940 (PuuE) [QUS58007.1]
CE9 (1): KGB56_04830 (NagA) [QUS56752.1]
CE11 (1): KGB56_16005 [QUS54866.1]
CE21 (1): KGB56_17200 [QUS55081.1]
CBM50 (2): KGB56_11125 [QUS53991.1]; KGB56_08905 [QUS57484.1]

Name of this entry: Pseudovibrio brasiliensis Ab134.